One subsystem of EMBL GEMs Ohtaekwangia koreensis DSM 25262, a genome-scale metabolic model of Ohtaekwangia koreensis DSM 25262: 7 reactions and 4 genes.
The model file names no subsystems; reactions are grouped by the subsystem or pathway that their identifiers have in BiGG, VMH, KEGG or MetaCyc, so a group may be only a fragment of its pathway.

- FADH2 + O2 + 4-Hydroxyphenylacetate -> FAD + H2O + 3-4-Dihydroxyphenylacetate in the cytosol. 4 hydroxyphenylacetate 3 monooxygenase FADH2 (EC 1.14.14.9), no gene assigned.
- O2 + 3-4-Dihydroxyphenylacetate -> H+ + 2-Hydroxy-5-carboxymethylmuconate-Semialdehyde in the cytosol. 3 4 dihydroxyphenylacetate 2 3 dioxygenase (EC 1.13.11.15), encoded by WP_079687275.1.
- H2O + NAD+ + 2-Hydroxy-5-carboxymethylmuconate-Semialdehyde -> 2 H+ + NADH + 5-Carboxymethyl-2-hydroxymuconate in the cytosol. 4 carboxy 2 hydroxymuconate 6 semialdehyde dehydrogenase (EC 1.2.1.60), encoded by WP_079684772.1.
- 5-Carboxymethyl-2-hydroxymuconate -> 5-Carboxy-2-oxohept-3-enedioate in the cytosol. 5 carboxymethyl 2 hydroxymuconate delta isomerase (EC 5.3.3.10), encoded by WP_079687833.1.
- H+ + 5-Carboxy-2-oxohept-3-enedioate -> CO2 + 2-Hydroxyhepta-2-4-dienedioate in the cytosol. 5 carboxy 2 oxohept 3 enedioate decarboxylation, encoded by WP_079689749.1.
- H2O + 2-Hydroxyhepta-2-4-dienedioate -> 4-Hydroxy-2-ketopimelate in the cytosol. 2hh24dd hydratase, no gene assigned.
- 4-Hydroxy-2-ketopimelate -> Pyruvate + Succinic semialdehyde in the cytosol. 4h2kpi Lyase (EC 4.1.2.52), no gene assigned.

Genes: WP_079684772.1, WP_079687833.1, WP_079687275.1, WP_079689749.1

Subsystem: 4 hydroxyphenylacetate catabolism